Organism: Brassica oleracea
Source: MapMan bin assignment (PLAZA 5.0)

Genes assigned to this bin (3):
- BolC4t25148H
- BolC5t29719H
- BolC6t36006H

MapMan bin: Protein homeostasis > protein quality control > ER Quality Control (ERQC) machinery > BiP chaperone system > ERdj3B-BiP-SDF2 chaperone complex > chaperone component BiP
Identifier: 19.1.1.2.1.1
Parent bin: Protein homeostasis > protein quality control > ER Quality Control (ERQC) machinery > BiP chaperone system > ERdj3B-BiP-SDF2 chaperone complex
